# One carbon pool by folate - Agrobacterium vaccinii
KEGG pathway avq00670
Organism: Agrobacterium vaccinii (Prokaryotes > Bacteria > Alphaproteobacteria > Agrobacterium)
The steps and any description are KEGG's general ones. This genome's genes are matched to them by orthology.
Class: Metabolism > Metabolism of cofactors and vitamins

Betaine biosynthesis, choline => betaine (module M00555, complete in this genome):
1. Choline => Betaine aldehyde. Choline + Acceptor <=> Betaine aldehyde + Reduced acceptor (R01025, EC 1.1.99.1). Catalysed by choline dehydrogenase: betA (HRR99_03485).
2. Betaine aldehyde => Betaine. Betaine aldehyde + NAD+ + H2O <=> Betaine + NADH + 2 H+ (R02565, EC 1.2.1.8). Catalysed by betaine-aldehyde dehydrogenase: betB (HRR99_03480). Alternatively: Betaine aldehyde + NADP+ + H2O <=> Betaine + NADPH + 2 H+ (R02566, EC 1.2.1.8). Catalysed by betaine-aldehyde dehydrogenase: betB.

C1-unit interconversion, prokaryotes (module M00140, partly present):
1. Tetrahydrofolate <=> 5,10-Methylenetetrahydrofolate. 5,10-Methylenetetrahydrofolate + Glycine + H2O <=> Tetrahydrofolate + L-Serine (R00945, EC 2.1.2.1). Catalysed by glycine hydroxymethyltransferase: HRR99_08865.
2. 5,10-Methylenetetrahydrofolate <=> 5,10-Methenyltetrahydrofolate. 5,10-Methylenetetrahydrofolate + NADP+ <=> 5,10-Methenyltetrahydrofolate + NADPH (R01220, EC 1.5.1.5). Catalysed by methylenetetrahydrofolate dehydrogenase (NADP+) / methenyltetrahydrofolate cyclohydrolase: folD (HRR99_01955).
3. 5,10-Methenyltetrahydrofolate <=> 10-Formyltetrahydrofolate. 5,10-Methenyltetrahydrofolate + H2O <=> 10-Formyltetrahydrofolate + H+ (R01655, EC 3.5.4.9). Catalysed by methylenetetrahydrofolate dehydrogenase (NADP+) / methenyltetrahydrofolate cyclohydrolase: folD.
4. 10-Formyltetrahydrofolate <=> Tetrahydrofolate. Reaction R00943. No gene is listed for this step.

Methionine degradation (module M00035, partly present):
1. L-Methionine => S-Adenosyl-L-methionine. Orthophosphate + Diphosphate + S-Adenosyl-L-methionine <=> ATP + L-Methionine + H2O (R00177, EC 2.5.1.6). Catalysed by S-adenosylmethionine synthetase: HRR99_00210.
2. S-Adenosyl-L-methionine => S-Adenosyl-L-homocysteine. Reaction R04858. No gene is listed for this step.
3. S-Adenosyl-L-homocysteine => L-Homocysteine. S-Adenosyl-L-homocysteine + H2O <=> Adenosine + L-Homocysteine (R00192, EC 3.13.2.1). Catalysed by adenosylhomocysteinase: HRR99_14590.
4. L-Serine + L-Homocysteine => L-Cystathionine. Reaction R01290. No gene is listed for this step.

Further reactions:
* N,N-Dimethylglycine => Sarcosine. N,N-Dimethylglycine + Tetrahydrofolate + Electron-transferring flavoprotein <=> Sarcosine + 5,10-Methylenetetrahydrofolate + Reduced electron-transferring flavoprotein (R01565, EC 1.5.8.4). Catalysed by dimethylglycine dehydrogenase: HRR99_08460.
* 5-Methyltetrahydrofolate <=> Tetrahydrofolate. 5-Methyltetrahydrofolate + L-Homocysteine <=> Tetrahydrofolate + L-Methionine (R00946, EC 2.1.1.13). Catalysed by 5-methyltetrahydrofolate--homocysteine methyltransferase: metH (HRR99_10250).
* Tetrahydrofolate <=> 5,10-Methylenetetrahydrofolate. [Protein]-S8-aminomethyldihydrolipoyllysine + Tetrahydrofolate <=> Dihydrolipoylprotein + 5,10-Methylenetetrahydrofolate + Ammonia (R04125, EC 2.1.2.10). Catalysed by glycine cleavage system T protein (aminomethyltransferase): gcvT (HRR99_07435).
* 5,10-Methylenetetrahydrofolate <=> Dihydrofolate. dUMP + 5,10-Methylenetetrahydrofolate <=> Dihydrofolate + dTMP (R02101, EC 2.1.1.45). Catalysed by thymidylate synthase: HRR99_09750.
* Dihydrofolate <=> Tetrahydrofolate. Tetrahydrofolate + NAD+ <=> Dihydrofolate + NADH + H+ (R00936, EC 1.5.1.3). Catalysed by dihydrofolate reductase: HRR99_09755.
* Dihydrofolate <=> Tetrahydrofolate. Tetrahydrofolate + NADP+ <=> Dihydrofolate + NADPH + H+ (R00939, EC 1.5.1.3). Catalysed by dihydrofolate reductase: HRR99_09755.
* 5,10-Methylenetetrahydrofolate => 5-Methyltetrahydrofolate. 5-Methyltetrahydrofolate + NAD+ <=> 5,10-Methylenetetrahydrofolate + NADH + H+ (R07168, EC 1.5.1.54). Catalysed by methylenetetrahydrofolate reductase (NADH): metF (HRR99_10080), HRR99_21660.
* 5,10-Methenyltetrahydrofolate => Folinic acid. Folinic acid <=> 5,10-Methenyltetrahydrofolate + H2O (R02300, EC 2.1.2.10). Catalysed by glycine cleavage system T protein (aminomethyltransferase): gcvT.
* Folinic acid => 5,10-Methenyltetrahydrofolate. ATP + Folinic acid + H+ <=> ADP + Orthophosphate + 5,10-Methenyltetrahydrofolate (R02301, EC 6.3.3.2). Catalysed by 5-formyltetrahydrofolate cyclo-ligase: HRR99_11910.
* 5,10-Methenyltetrahydrofolate => Tetrahydrofolate. 5'-Phosphoribosylglycinamide + 5,10-Methenyltetrahydrofolate + H2O <=> 5'-Phosphoribosyl-N-formylglycinamide + Tetrahydrofolate (R04326, EC 2.1.2.2). Catalysed by phosphoribosylglycinamide formyltransferase 1: HRR99_05110, HRR99_20625.
* 10-Formyltetrahydrofolate => Tetrahydrofolate. 10-Formyltetrahydrofolate + H2O <=> Formate + Tetrahydrofolate (R00944, EC 3.5.1.10). Catalysed by formyltetrahydrofolate deformylase: purU (HRR99_11635).
* 10-Formyltetrahydrofolate <=> Tetrahydrofolate. 10-Formyltetrahydrofolate + 5'-Phosphoribosylglycinamide <=> Tetrahydrofolate + 5'-Phosphoribosyl-N-formylglycinamide (R04325, EC 2.1.2.2). Catalysed by phosphoribosylglycinamide formyltransferase 1: HRR99_05110, HRR99_20625.
* 10-Formyltetrahydrofolate <=> Tetrahydrofolate. 10-Formyltetrahydrofolate + 1-(5'-Phosphoribosyl)-5-amino-4-imidazolecarboxamide <=> Tetrahydrofolate + 1-(5'-Phosphoribosyl)-5-formamido-4-imidazolecarboxamide (R04560, EC 2.1.2.3). Catalysed by phosphoribosylaminoimidazolecarboxamide formyltransferase / IMP cyclohydrolase: purH (HRR99_14390).
* Folate => Tetrahydrofolate. Tetrahydrofolate + 2 NAD+ <=> Folate + 2 NADH + 2 H+ (R00937, EC 1.5.1.3). Catalysed by dihydrofolate reductase: HRR99_09755.
* Folate => Tetrahydrofolate. Tetrahydrofolate + 2 NADP+ <=> Folate + 2 NADPH + 2 H+ (R00940, EC 1.5.1.3). Catalysed by dihydrofolate reductase: HRR99_09755.
* Folate <=> Dihydrofolate. Dihydrofolate + NAD+ <=> Folate + NADH + H+ (R02235, EC 1.5.1.3). Catalysed by dihydrofolate reductase: HRR99_09755.
* Folate <=> Dihydrofolate. Dihydrofolate + NADP+ <=> Folate + NADPH + H+ (R02236, EC 1.5.1.3). Catalysed by dihydrofolate reductase: HRR99_09755.

Other genes on the map:
* gcvP (HRR99_07445): aminomethyl-transferring glycine dehydrogenase [K00281; EC 1.4.4.2]
* lpdA (HRR99_07590): dihydrolipoyl dehydrogenase [K00382; EC 1.8.1.4]
* HRR99_13515: dihydrolipoyl dehydrogenase [K00382; EC 1.8.1.4]
* gcvH (HRR99_07440): glycine cleavage system protein GcvH [K02437]

Modules complete in this genome:
* Tetrahydrofolate biosynthesis, GTP => THF (M00126)
* Betaine biosynthesis, choline => betaine (M00555)
* Glycine cleavage system (M00621)
